Other types of O-glycan biosynthesis - Adelges cooleyi (spruce gall adelgid)
KEGG pathway acoo00514
Organism: Adelges cooleyi (spruce gall adelgid) (Eukaryotes > Animals > Insects > other Insecta)
Genes are placed on KEGG's reference pathway by orthology. The organism may not use every step.
Class: Metabolism > Glycan biosynthesis and metabolism

O-linked glycosylation is the attachment of monosaccharides to the hydroxyl groups of amino acids, mostly serine and threonine, and is found in eukaryotes, archaea and bacteria. O-glycans exhibit diverse types of modifications where the innermost monosaccharide is N-acetylgalactosamine (map00512), mannose in mammals (map00515), and others (this map) including N-acetylglucosamine, fucose, glucose, galactose, mannose in yeast and arabinose in plants.

Reactions
UDP-alpha-D-galactose + Procollagen 5-hydroxy-L-lysine <=> UDP + 5-(D-Galactosyloxy)-L-lysine-procollagen (R03380, EC 2.4.1.50). Catalysed by collagen beta-1,O-galactosyltransferase: 126840637.
UDP-N-acetyl-D-galactosamine + [Protein]-L-serine <=> UDP + Tn antigen (R05907, EC 2.4.1.41). Catalysed by polypeptide N-acetylgalactosaminyltransferase: Pgant7 (126835251), 126835387, 126835718, 126836124, Pgant5 (126836126), Pgant9 (126838937), Pgant6 (126846803).
UDP-D-galactose + Tn antigen <=> UDP + Thomsen-Friedenreich antigen (R05908, EC 2.4.1.122). Catalysed by glycoprotein-N-acetylgalactosamine 3-beta-galactosyltransferase: 126833663, 126844943.
Dolichyl phosphate D-mannose + [Protein]-L-serine <=> Dolichyl phosphate + G13027 (R07620, EC 2.4.1.109). Catalysed by dolichyl-phosphate-mannose-protein mannosyltransferase: rt (126836402), twisted (126844219).
UDP-D-xylose + G13051 <=> UDP + G03532 (R09290, EC 2.4.2.42). Catalysed by UDP-D-xylose:beta-D-glucoside alpha-1,3-D-xylosyltransferase: shams (126842789).
GDP-L-fucose + [Protein]-L-serine <=> GDP + G13052 (R09295, EC 2.4.1.221). Catalysed by peptide-O-fucosyltransferase: 126838725, 126841358.
UDP-N-acetyl-D-glucosamine + G13052 <=> UDP + G13053 (R09296, EC 2.4.1.222). Catalysed by fringe: 126845017.
UDP-N-acetyl-D-glucosamine + [Protein]-L-serine <=> UDP + G12573 (R09304, EC 2.4.1.255). Catalysed by protein O-GlcNAc transferase: sxc (126836220), 126841993; EGF domain-specific O-GlcNAc transferase: Eogt (126844806).
UDP-D-glucose + [Protein]-L-serine <=> UDP + G13051 (R09315, EC 2.4.1.376). Catalysed by EGF-domain serine glucosyl/xylosyltransferase: 126839315.
UDP-D-glucose + G13052 <=> UDP + G10981 (R09316, EC 2.4.1.-). Catalysed by UDP-glucose:O-linked fucose beta-1,3-glucosyltransferase: 126837671.
UDP-D-xylose + G03532 <=> UDP + G10913 (R12637, EC 2.4.2.62). Catalysed by xylosyl alpha-1,3-xylosyltransferase: 126839288.
